Energy Metabolism in Treponema pallidum subsp pallidum str Sea 81 4
Subsystem of EMBL GEMs Treponema pallidum subsp pallidum str Sea 81 4, a genome-scale metabolic model of Treponema pallidum subsp pallidum str Sea 81 4. It holds 3 reactions.
The model file names no subsystems; reactions are grouped by the subsystem or pathway that their identifiers have in BiGG, VMH, KEGG or MetaCyc, so a group may be only a fragment of its pathway.

1. Flavodoxin : nadp reductase (FLNDPR2r)
   2 Flavodoxin reduced + H+ + Nicotinamide adenine dinucleotide - reduced + 2 Nicotinamide adenine dinucleotide phosphate <=> 2 Flavodoxin semi oxidized + Nicotinamide adenine dinucleotide + 2 Nicotinamide adenine dinucleotide phosphate - reduced  (cytosol)

2. Ferredoxin NADPH linked hydrogenase (HYDFDN2r)
   2 H2 + Nicotinamide adenine dinucleotide phosphate + Ferredoxin (oxidized form 4:2) <=> 3 H+ + Nicotinamide adenine dinucleotide phosphate - reduced + Ferredoxin (reduced form 4:2)  (cytosol)

3. NAD:FAD oxidoreductase (NADFADOR)
   Flavin adenine dinucleotide reduced + 2 Nicotinamide adenine dinucleotide + Ferredoxin (reduced form 4:2) <=> Flavin adenine dinucleotide oxidized + 2 Nicotinamide adenine dinucleotide - reduced + Ferredoxin (oxidized form 4:2)  (cytosol)